Organism: Brassica oleracea
Source: PlantRegMap

Genes with the motif in their promoter (1192):
atp1, cob, LOC106292194, LOC106292209, LOC106292263, LOC106292274, LOC106292336, LOC106292406, LOC106292475, LOC106292578, LOC106292650, LOC106292666, LOC106292740, LOC106292793, LOC106292857, LOC106292896, LOC106292988, LOC106293000, LOC106293010, LOC106293046, LOC106293077, LOC106293098, LOC106293128, LOC106293153, LOC106293239,
LOC106293375, LOC106293384, LOC106293444, LOC106293456, LOC106293510, LOC106293556, LOC106293560, LOC106293563, LOC106293666, LOC106293686, LOC106293690, LOC106293701, LOC106293723, LOC106293774, LOC106293786, LOC106293787, LOC106293808, LOC106293841, LOC106293888, LOC106293904, LOC106294017, LOC106294050, LOC106294061, LOC106294070, LOC106294083,
LOC106294090, LOC106294100, LOC106294106, LOC106294204, LOC106294228, LOC106294257, LOC106294268, LOC106294288, LOC106294330, LOC106294347, LOC106294370, LOC106294401, LOC106294465, LOC106294492, LOC106294497, LOC106294557, LOC106294628, LOC106294702, LOC106294703, LOC106294708, LOC106294923, LOC106295021, LOC106295057, LOC106295138, LOC106295162,
LOC106295202, LOC106295211, LOC106295232, LOC106295245, LOC106295320, LOC106295323, LOC106295343, LOC106295354, LOC106295408, LOC106295442, LOC106295474, LOC106295522, LOC106295527, LOC106295533, LOC106295619, LOC106295752, LOC106295785, LOC106295797, LOC106295900, LOC106295979, LOC106296035, LOC106296085, LOC106296217, LOC106296248, LOC106296319,
LOC106296330, LOC106296367, LOC106296426, LOC106296540, LOC106296545, LOC106296705, LOC106296738, LOC106296824, LOC106296874, LOC106296875, LOC106297087, LOC106297164, LOC106297321, LOC106297333, LOC106297344, LOC106297415, LOC106297762, LOC106297871, LOC106297894, LOC106297905, LOC106297908, LOC106297913, LOC106297924, LOC106297956, LOC106297993,
LOC106298039, LOC106298061, LOC106298144, LOC106298147, LOC106298217, LOC106298220, LOC106298224, LOC106298226, LOC106298247, LOC106298280, LOC106298330, LOC106298334, LOC106298400, LOC106298406, LOC106298521, LOC106298523, LOC106298525, LOC106298527, LOC106298557, LOC106298598, LOC106298654, LOC106298777, LOC106298800, LOC106298826, LOC106298839,
LOC106298871, LOC106298888, LOC106298922, LOC106298929, LOC106299028, LOC106299034, LOC106299113, LOC106299137, LOC106299165, LOC106299205, LOC106299207, LOC106299229, LOC106299289, LOC106299308, LOC106299438, LOC106299538, LOC106299634, LOC106299673, LOC106299716, LOC106299736, LOC106299813, LOC106299881, LOC106299900, LOC106299915, LOC106299958,
LOC106300007, LOC106300041, LOC106300134, LOC106300174, LOC106300210, LOC106300242, LOC106300263, LOC106300308, LOC106300325, LOC106300516, LOC106300519, LOC106300578, LOC106300610, LOC106300780, LOC106300810, LOC106300850, LOC106300894, LOC106300918, LOC106300963, LOC106300964, LOC106301000, LOC106301020, LOC106301024, LOC106301051, LOC106301100,
LOC106301111, LOC106301132, LOC106301240, LOC106301283, LOC106301369, LOC106301403, LOC106301504, LOC106301506, LOC106301516, LOC106301592, LOC106301708, LOC106301760, LOC106301846, LOC106301847, LOC106301901, LOC106302015, LOC106302072, LOC106302075, LOC106302129, LOC106302270, LOC106302302, LOC106302370, LOC106302418, LOC106302498, LOC106302530,
LOC106302648, LOC106302662, LOC106302709, LOC106302759, LOC106302798, LOC106302828, LOC106302831, LOC106302898, LOC106302957, LOC106302975, LOC106303032, LOC106303105, LOC106303180, LOC106303369, LOC106303461, LOC106303465, LOC106303531, LOC106303536, LOC106303542, LOC106303571, LOC106303619, LOC106303664, LOC106303832, LOC106304019, LOC106304021,
LOC106304026, LOC106304137, LOC106304160, LOC106304192, LOC106304356, LOC106304370, LOC106304378, LOC106304427, LOC106304447, LOC106304489, LOC106304499, LOC106304582, LOC106304605, LOC106304616, LOC106304721, LOC106304765, LOC106304777, LOC106304817, LOC106304847, LOC106304991, LOC106305009, LOC106305036, LOC106305121, LOC106305179, LOC106305225,
LOC106305278, LOC106305341, LOC106305349, LOC106305374, LOC106305422, LOC106305511, LOC106305549, LOC106305597, LOC106305607, LOC106305608, LOC106305637, LOC106305709, LOC106305750, LOC106305831, LOC106305955, LOC106305989, LOC106306017, LOC106306178, LOC106306191, LOC106306359, LOC106306373, LOC106306414, LOC106306431, LOC106306471, LOC106306480,
LOC106306504, LOC106306506, LOC106306574, LOC106306591, LOC106306644, LOC106306668, LOC106306684, LOC106306687, LOC106306688, LOC106306719, LOC106306754, LOC106306778, LOC106306839, LOC106306880, LOC106306991, LOC106307001, LOC106307043, LOC106307093, LOC106307129, LOC106307136, LOC106307203, LOC106307303, LOC106307408, LOC106307441, LOC106307489,
LOC106307494, LOC106307517, LOC106307528, LOC106307551, LOC106307581, LOC106307582, LOC106307583, LOC106307617, LOC106307680, LOC106307771, LOC106307804, LOC106307853, LOC106307877, LOC106307878, LOC106307920, LOC106307997, LOC106308006, LOC106308013, LOC106308021, LOC106308067, LOC106308075, LOC106308143, LOC106308149, LOC106308166, LOC106308178,
LOC106308231, LOC106308237, LOC106308281, LOC106308320, LOC106308357, LOC106308457, LOC106308497, LOC106308657, LOC106308704, LOC106308756, LOC106308774, LOC106308826, LOC106308875, LOC106308947, LOC106308953, LOC106308965, LOC106309008, LOC106309100, LOC106309112, LOC106309141, LOC106309192, LOC106309208, LOC106309245, LOC106309251, LOC106309278,
LOC106309299, LOC106309372, LOC106309376, LOC106309381, LOC106309415, LOC106309450, LOC106309455, LOC106309477, LOC106309662, LOC106309719, LOC106309736, LOC106309743, LOC106309744, LOC106309921, LOC106309968, LOC106309989, LOC106309999, LOC106310007, LOC106310011, LOC106310028, LOC106310126, LOC106310189, LOC106310204, LOC106310237, LOC106310241,
LOC106310268, LOC106310290, LOC106310298, LOC106310389, LOC106310457, LOC106310477, LOC106310554, LOC106310585, LOC106310588, LOC106310667, LOC106310676, LOC106310706, LOC106310735, LOC106310781, LOC106310787, LOC106310795, LOC106310807, LOC106310855, LOC106310872, LOC106310889, LOC106310928, LOC106310981, LOC106311073, LOC106311116, LOC106311156,
LOC106311182, LOC106311230, LOC106311253, LOC106311254, LOC106311259, LOC106311362, LOC106311380, LOC106311458, LOC106311460, LOC106311540, LOC106311568, LOC106311606, LOC106311667, LOC106311720, LOC106311729, LOC106311879, LOC106311902, LOC106311937, LOC106311966, LOC106312082, LOC106312103, LOC106312127, LOC106312222, LOC106312285, LOC106312302,
LOC106312312, LOC106312362, LOC106312406, LOC106312479, LOC106312515, LOC106312561, LOC106312624, LOC106312713, LOC106312831, LOC106312832, LOC106312892, LOC106313024, LOC106313040, LOC106313074, LOC106313227, LOC106313244, LOC106313271, LOC106313287, LOC106313321, LOC106313325, LOC106313362, LOC106313391, LOC106313392, LOC106313425, LOC106313439,
LOC106313448, LOC106313469, LOC106313487, LOC106313512, LOC106313577, LOC106313657, LOC106313670, LOC106313696, LOC106313755, LOC106313767, LOC106313846, LOC106313849, LOC106313854, LOC106313897, LOC106313913, LOC106313935, LOC106313958, LOC106313982, LOC106313997, LOC106314024, LOC106314068, LOC106314072, LOC106314094, LOC106314146, LOC106314162,
LOC106314192, LOC106314199, LOC106314233, LOC106314315, LOC106314348, LOC106314368, LOC106314408, LOC106314437, LOC106314441, LOC106314463, LOC106314491, LOC106314561, LOC106314586, LOC106314600, LOC106314605, LOC106314606, LOC106314654, LOC106314699, LOC106314710, LOC106314804, LOC106314897, LOC106315062, LOC106315109, LOC106315113, LOC106315120,
LOC106315175, LOC106315308, LOC106315366, LOC106315470, LOC106315550, LOC106315631, LOC106315647, LOC106315685, LOC106315731, LOC106315853, LOC106315872, LOC106315920, LOC106315925, LOC106315944, LOC106316030, LOC106316059, LOC106316104, LOC106316146, LOC106316149, LOC106316269, LOC106316319, LOC106316387, LOC106316436, LOC106316444, LOC106316560,
LOC106316599, LOC106316671, LOC106316673, LOC106316708, LOC106316756, LOC106316867, LOC106316935, LOC106316967, LOC106316982, LOC106316990, LOC106317106, LOC106317139, LOC106317267, LOC106317320, LOC106317387, LOC106317487, LOC106317530, LOC106317583, LOC106317598, LOC106317643, LOC106317689, LOC106317699, LOC106317757, LOC106317776, LOC106317812,
LOC106318022, LOC106318062, LOC106318063, LOC106318074, LOC106318179, LOC106318184, LOC106318267, LOC106318283, LOC106318341, LOC106318383, LOC106318393, LOC106318423, LOC106318451, LOC106318509, LOC106318645, LOC106318659, LOC106318677, LOC106318850, LOC106318924, LOC106319053, LOC106319161, LOC106319206, LOC106319225, LOC106319307, LOC106319321,
LOC106319406, LOC106319422, LOC106319425, LOC106319453, LOC106319468, LOC106319489, LOC106319506, LOC106319597, LOC106319618, LOC106319624, LOC106319680, LOC106319727, LOC106319738, LOC106319759, LOC106320005, LOC106320083, LOC106320105, LOC106320154, LOC106320160, LOC106320228, LOC106320299, LOC106320327, LOC106320361, LOC106320441, LOC106320633,
LOC106320667, LOC106320687, LOC106320717, LOC106320768, LOC106320800, LOC106320811, LOC106320840, LOC106320914, LOC106321027, LOC106321038, LOC106321076, LOC106321077, LOC106321081, LOC106321449, LOC106321454, LOC106321479, LOC106321521, LOC106321531, LOC106321538, LOC106321565, LOC106322418, LOC106322465, LOC106322490, LOC106322492, LOC106322593,
LOC106322651, LOC106322691, LOC106322719, LOC106322850, LOC106322912, LOC106322931, LOC106322979, LOC106323085, LOC106323150, LOC106323154, LOC106323189, LOC106323218, LOC106323279, LOC106323314, LOC106323418, LOC106323456, LOC106323498, LOC106323572, LOC106323644, LOC106323659, LOC106323674, LOC106323836, LOC106323976, LOC106324131, LOC106324256,
LOC106324297, LOC106324312, LOC106324337, LOC106324371, LOC106324384, LOC106324387, LOC106324389, LOC106324429, LOC106324542, LOC106324744, LOC106324749, LOC106324759, LOC106324793, LOC106324870, LOC106324879, LOC106324925, LOC106324964, LOC106324973, LOC106325099, LOC106325134, LOC106325244, LOC106325276, LOC106325285, LOC106325299, LOC106325321,
LOC106325385, LOC106325402, LOC106325407, LOC106325420, LOC106325421, LOC106325435, LOC106325466, LOC106325491, LOC106325542, LOC106325568, LOC106325598, LOC106325649, LOC106325709, LOC106325732, LOC106325744, LOC106325836, LOC106325869, LOC106325872, LOC106325873, LOC106325914, LOC106326112, LOC106326299, LOC106326354, LOC106326356, LOC106326360,
LOC106326453, LOC106326454, LOC106326490, LOC106326499, LOC106326527, LOC106326598, LOC106326612, LOC106326710, LOC106326738, LOC106326759, LOC106326919, LOC106327030, LOC106327066, LOC106327086, LOC106327090, LOC106327183, LOC106327188, LOC106327209, LOC106327267, LOC106327302, LOC106327341, LOC106327440, LOC106327447, LOC106327456, LOC106327458,
LOC106327476, LOC106327486, LOC106327487, LOC106327500, LOC106327525, LOC106327586, LOC106327605, LOC106327648, LOC106327660, LOC106327734, LOC106327735, LOC106327889, LOC106327988, LOC106328014, LOC106328035, LOC106328125, LOC106328135, LOC106328136, LOC106328168, LOC106328267, LOC106328291, LOC106328308, LOC106328367, LOC106328381, LOC106328388,
LOC106328449, LOC106328450, LOC106328587, LOC106328625, LOC106328641, LOC106328661, LOC106328699, LOC106328720, LOC106328729, LOC106328735, LOC106328753, LOC106328794, LOC106328865, LOC106328866, LOC106329015, LOC106329047, LOC106329085, LOC106329087, LOC106329088, LOC106329112, LOC106329147, LOC106329174, LOC106329186, LOC106329261, LOC106329288,
LOC106329337, LOC106329363, LOC106329392, LOC106329404, LOC106329468, LOC106329470, LOC106329491, LOC106329493, LOC106329529, LOC106329624, LOC106329698, LOC106329717, LOC106329854, LOC106329855, LOC106329871, LOC106329888, LOC106329901, LOC106329969, LOC106329995, LOC106330053, LOC106330064, LOC106330117, LOC106330148, LOC106330162, LOC106330172,
LOC106330274, LOC106330295, LOC106330312, LOC106330315, LOC106330331, LOC106330349, LOC106330355, LOC106330419, LOC106330432, LOC106330477, LOC106330573, LOC106330623, LOC106330710, LOC106330725, LOC106330745, LOC106330747, LOC106331005, LOC106331040, LOC106331112, LOC106331133, LOC106331164, LOC106331196, LOC106331230, LOC106331233, LOC106331242,
LOC106331262, LOC106331269, LOC106331296, LOC106331350, LOC106331432, LOC106331480, LOC106331482, LOC106331518, LOC106331519, LOC106331530, LOC106331653, LOC106331654, LOC106331724, LOC106331742, LOC106331755, LOC106331843, LOC106331844, LOC106331865, LOC106331952, LOC106331976, LOC106332027, LOC106332051, LOC106332092, LOC106332118, LOC106332148,
LOC106332167, LOC106332177, LOC106332204, LOC106332297, LOC106332384, LOC106332415, LOC106332435, LOC106332493, LOC106332578, LOC106332626, LOC106332627, LOC106332688, LOC106332692, LOC106332695, LOC106332716, LOC106332720, LOC106332868, LOC106332899, LOC106332935, LOC106333022, LOC106333050, LOC106333051, LOC106333057, LOC106333061, LOC106333072,
LOC106333086, LOC106333135, LOC106333174, LOC106333189, LOC106333193, LOC106333291, LOC106333296, LOC106333304, LOC106333349, LOC106333360, LOC106333367, LOC106333469, LOC106333511, LOC106333544, LOC106333563, LOC106333571, LOC106333574, LOC106333630, LOC106333662, LOC106333702, LOC106333719, LOC106333721, LOC106333761, LOC106333779, LOC106333792,
LOC106333844, LOC106333910, LOC106333948, LOC106333976, LOC106334009, LOC106334083, LOC106334084, LOC106334101, LOC106334261, LOC106334465, LOC106334512, LOC106334544, LOC106334598, LOC106334601, LOC106334671, LOC106334774, LOC106334785, LOC106334828, LOC106334846, LOC106334859, LOC106334915, LOC106334923, LOC106334999, LOC106335074, LOC106335119,
LOC106335125, LOC106335230, LOC106335253, LOC106335291, LOC106335312, LOC106335344, LOC106335349, LOC106335389, LOC106335483, LOC106335524, LOC106335562, LOC106335623, LOC106335637, LOC106335660, LOC106335742, LOC106335808, LOC106335827, LOC106335849, LOC106335888, LOC106335932, LOC106335973, LOC106335974, LOC106336013, LOC106336037, LOC106336117,
LOC106336145, LOC106336151, LOC106336198, LOC106336216, LOC106336218, LOC106336226, LOC106336302, LOC106336316, LOC106336438, LOC106336566, LOC106336627, LOC106336675, LOC106336721, LOC106336819, LOC106336901, LOC106336971, LOC106336991, LOC106337000, LOC106337023, LOC106337089, LOC106337171, LOC106337195, LOC106337212, LOC106337215, LOC106337255,
LOC106337273, LOC106337298, LOC106337302, LOC106337552, LOC106337564, LOC106337597, LOC106337875, LOC106337947, LOC106337958, LOC106337960, LOC106337964, LOC106338022, LOC106338069, LOC106338082, LOC106338120, LOC106338184, LOC106338203, LOC106338243, LOC106338442, LOC106338469, LOC106338564, LOC106338565, LOC106338600, LOC106338607, LOC106338664,
LOC106338689, LOC106338721, LOC106338723, LOC106338736, LOC106338834, LOC106338855, LOC106338920, LOC106339058, LOC106339074, LOC106339075, LOC106339105, LOC106339169, LOC106339193, LOC106339220, LOC106339226, LOC106339400, LOC106339532, LOC106339593, LOC106339738, LOC106339750, LOC106339803, LOC106339821, LOC106339844, LOC106339861, LOC106339986,
LOC106340006, LOC106340069, LOC106340229, LOC106340231, LOC106340240, LOC106340264, LOC106340281, LOC106340302, LOC106340360, LOC106340401, LOC106340445, LOC106340471, LOC106340555, LOC106340580, LOC106340589, LOC106340688, LOC106340738, LOC106340811, LOC106340872, LOC106340921, LOC106340924, LOC106340936, LOC106340950, LOC106340973, LOC106341002,
LOC106341017, LOC106341025, LOC106341104, LOC106341214, LOC106341215, LOC106341291, LOC106341307, LOC106341320, LOC106341322, LOC106341384, LOC106341409, LOC106341422, LOC106341438, LOC106341521, LOC106341539, LOC106341607, LOC106341639, LOC106341648, LOC106341679, LOC106341749, LOC106341806, LOC106341849, LOC106341861, LOC106341911, LOC106341912,
LOC106341914, LOC106341956, LOC106342121, LOC106342241, LOC106342340, LOC106342347, LOC106342407, LOC106342424, LOC106342492, LOC106342497, LOC106342510, LOC106342558, LOC106342564, LOC106342657, LOC106342842, LOC106342859, LOC106342869, LOC106342883, LOC106342907, LOC106342950, LOC106342986, LOC106342989, LOC106343017, LOC106343023, LOC106343077,
LOC106343097, LOC106343222, LOC106343253, LOC106343273, LOC106343286, LOC106343299, LOC106343334, LOC106343397, LOC106343410, LOC106343469, LOC106343487, LOC106343533, LOC106343542, LOC106343547, LOC106343634, LOC106343709, LOC106343717, LOC106343753, LOC106343822, LOC106343883, LOC106343903, LOC106343914, LOC106343957, LOC106343967, LOC106343993,
LOC106344011, LOC106344012, LOC106344061, LOC106344147, LOC106344165, LOC106344179, LOC106344230, LOC106344245, LOC106344279, LOC106344285, LOC106344317, LOC106344397, LOC106344418, LOC106344436, LOC106344472, LOC106344499, LOC106344504, LOC106344532, LOC106344551, LOC106344707, LOC106344724, LOC106344821, LOC106344837, LOC106344949, LOC106344982,
LOC106345021, LOC106345135, orf101d, orf115c, TRNAA-AGC, TRNAF-GAA, TRNAG-GCC, TRNAG-UCC, TRNAK-CUU, TRNAL-UAA, TRNAP-AGG, TRNAP-CGG, TRNAP-UGG, TRNAQ-UUG, TRNAR-ACG, TRNAR-UCU, TRNAS-GCU

Regulon: LOC106304222 targets
